Organism: Ceyx cyanopectus. Proteins placed by automatic annotation (unreviewed entries).

Member: hyaluronan synthase (EC 2.4.1.212). Genes: Has2 (CEYCYA_R06293, A0A7L4NIF8)
  [hyaluronan](n) + UDP-N-acetyl-alpha-D-glucosamine = N-acetyl-beta-D-glucosaminyl-(1->4)-[hyaluronan](n) + UDP + H(+) [RHEA:20465]
  N-acetyl-beta-D-glucosaminyl-(1->4)-[hyaluronan](n) + UDP-alpha-D-glucuronate = [hyaluronan](n+1) + UDP + H(+) [RHEA:12528]

Pathway: hyaluronan biosynthesis (glycan biosynthesis) in Ceyx cyanopectus.
